A KEGG organism pathway
Organism: Neoehrlichia mikurensis (Prokaryotes > Bacteria > Alphaproteobacteria > Neoehrlichia)
Projected from a reference pathway through KEGG orthologs, so not all of it need apply to this organism.

Genes:
  secD (LUA81_01630): protein translocase subunit SecD [K03072]
  secF (LUA81_02270): protein translocase subunit SecF [K03074]
  secG (LUA81_02550): preprotein translocase subunit SecG [K03075]
  secY (LUA81_00405): preprotein translocase subunit SecY [K03076]
  yajC (LUA81_01260): preprotein translocase subunit YajC [K03210]
  yidC (LUA81_03645): membrane protein insertase YidC [K03217]
  secA (LUA81_01775): preprotein translocase subunit SecA [K03070; EC 7.4.2.8]
  ftsY (LUA81_01755): signal recognition particle-docking protein FtsY [K03110]
  secB (LUA81_01150): protein-export chaperone SecB [K03071]
  ffh (LUA81_00190): signal recognition particle protein [K03106; EC 3.6.5.4]
  tatA (LUA81_03400): twin-arginine translocase TatA/TatE family subunit [K03116]
  tatC (LUA81_04095): twin-arginine translocase subunit TatC [K03118]
  LUA81_00100: type IV secretion system protein VirB3 [K03198]
  virB9 (LUA81_02060): P-type conjugative transfer protein VirB9 [K03204]
  virB9 (LUA81_02765): P-type conjugative transfer protein VirB9 [K03204]
  LUA81_00075: type IV secretion system protein [K03201]
  LUA81_00080: type IV secretion system protein [K03201]
  LUA81_00090: type IV secretion system protein [K03201]
  LUA81_02065: type IV secretion system protein [K03203]
  LUA81_02055: hypothetical protein [K03195]
  LUA81_00095: VirB4 family type IV secretion/conjugal transfer ATPase [K03199; EC 7.4.2.8]
  LUA81_01365: hypothetical protein [K03199; EC 7.4.2.8]
  virB11 (LUA81_02050): P-type DNA transfer ATPase VirB11 [K03196; EC 7.4.2.8]
  LUA81_02045: type IV secretory system conjugative DNA transfer family protein [K03205; EC 7.4.2.8]

Compounds on the reference map, across all species:
ATP

Name of this pathway: Bacterial secretion system - Neoehrlichia mikurensis
KEGG pathway nmik03070
Class: Environmental Information Processing > Membrane transport

Gram-negative bacteria secrete a wide range of proteins whose functions include biogenesis of organelles, such as pilli and flagella, nutrient acquisition, virulence, and efflux of drugs and other toxins. Six distinct secretion systems have been shown to mediate protein export through the inner and outer membranes of Gram-negative bacteria. These pathways are highly conserved throughout the Gram-negative bacterial species. In Gram-positive bacteria, secreted proteins are commonly translocated across the single membrane by the Sec pathway or the two-arginine (Tat) pathway.
